A KEGG organism pathway
Organism: Corynebacterium testudinoris (Prokaryotes > Bacteria > Actinomycetota > Corynebacterium)
Derived from the reference map by orthology, which does not show that the pathway is active here.

Genes:
- fadD2 (CTEST_01535): acyl-CoA synthetase (AMP-forming)/AMP-acid ligase II [K01897; EC 6.2.1.3]
- fadD15 (CTEST_09590): AMP-forming long-chain acyl-CoA synthetase [K01897; EC 6.2.1.3]
- CTEST_03280: NUDIX family protein [K03426; EC 3.6.1.22]
- icd (CTEST_02655): isocitrate dehydrogenase, NADP-dependent, monomeric type [K00031; EC 1.1.1.42]
- katA (CTEST_01090): catalase [K03781; EC 1.11.1.6]
- sodA (CTEST_12590): superoxide dismutase [K04564; EC 1.15.1.1]

Name of this pathway: Peroxisome - Corynebacterium testudinoris
KEGG pathway cted04146
Class: Cellular Processes > Transport and catabolism

Peroxisomes are essential organelles that play a key role in redox signalling and lipid homeostasis. They contribute to many crucial metabolic processes such as fatty acid oxidation, biosynthesis of ether lipids and free radical detoxification. The biogenesis of peroxisomes starts with the early peroxins PEX3, PEX16 and PEX19 and proceeds via several steps. The import of membrane proteins into peroxisomes needs PEX19 for recognition, targeting and insertion via docking at PEX3. Matrix proteins in the cytosol are recognized by peroxisomal targeting signals (PTS) and transported to the docking complex at the peroxisomal membrane. Peroxisomes' deficiencies lead to severe and often fatal inherited peroxisomal disorders (PD). PDs are usually classified in two groups. The first group is disorders of peroxisome biogenesis which include Zellweger syndrome, and the second group is single peroxisomal enzyme deficiencies.
